One subsystem of Af_c (haecon-GEM), a genome-scale metabolic model of Haemonchus contortus: 13 reactions and 23 genes.

reaction | equation | compartment | EC | gene rule | PMID
Transport of H+ (c to n) | H+ [nucleus] => H+ [cytosol] | several | - | - | -
Transport of PPi (c to n) | PPi [nucleus] => PPi [cytosol] | several | - | - | -
Transport of CTP (c to n) | CTP [cytosol] => CTP [nucleus] | several | - | - | -
Transport of SAM (c to n) | SAM [cytosol] => SAM [nucleus] | several | - | - | -
Transport of SAH (c to n) | SAH [nucleus] => SAH [cytosol] | several | - | - | -
Transport of ATP (c to n) | ATP [cytosol] => ATP [nucleus] | several | - | - | -
Transport of GTP (c to n) | GTP [cytosol] => GTP [nucleus] | several | - | - | -
Transport of UTP (c to n) | UTP [cytosol] => UTP [nucleus] | several | - | (V3C99_002289 and V3C99_004110 and V3C99_008202 and V3C99_011766 and V3C99_014290) or V3C99_003075 or V3C99_003155 or V3C99_003662 or V3C99_005844 or V3C99_006563 or V3C99_009242 or V3C99_010182 or V3C99_012661 or V3C99_016749 | -
Transport of dTTP (c to n) | dTTP [cytosol] => dTTP [nucleus] | several | - | - | -
Transport of dCTP (c to n) | dCTP [cytosol] => dCTP [nucleus] | several | - | - | -
Transport of dATP (c to n) | dATP [cytosol] => dATP [nucleus] | several | - | - | -
Transport of dGTP (c to n) | dGTP [cytosol] => dGTP [nucleus] | several | - | - | -
MAR13086 | RNA [nucleus] => RNA [cytosol] | several | - | (V3C99_014497 or V3C99_014502) and (V3C99_005063 or V3C99_005087) and V3C99_000121 and V3C99_002289 and V3C99_003075 and V3C99_003155 and V3C99_003662 and V3C99_004095 and V3C99_004110 and V3C99_005844 and V3C99_006563 and V3C99_008202 and V3C99_008532 and V3C99_009242 and V3C99_010182 and V3C99_010619 and V3C99_011694 and V3C99_011766 and V3C99_012661 and V3C99_014290 and V3C99_016749 | -

Genes: V3C99_002289, V3C99_004110, V3C99_008202, V3C99_011766, V3C99_014290, V3C99_003075, V3C99_003155, V3C99_003662, V3C99_005844, V3C99_006563, V3C99_009242, V3C99_010182, V3C99_012661, V3C99_016749, V3C99_014497, V3C99_014502, V3C99_005063, V3C99_005087, V3C99_000121, V3C99_004095, V3C99_008532, V3C99_010619, V3C99_011694

Subsystem: Nuclear transport